Organism: Dioscorea rotundata

Inferred computationally, by protein orthology, from the curated rice pathway; names of forms and residue numbers follow that pathway's proteins.

Steps (the source gives no order; links and order are inferred where one step's product is used by another):

1. transport of OsEGT2 from cytosol to nucleus
Homologues of OsEGT2 [cytosol] -> Homologues of OsEGT2 [nucleoplasm]
Where:
  Homologues of OsEGT2 = any of LOC120273827, LOC120283308
Leads to: step 2, step 3, step 4, step 5

2. Interaction between OsEGT2 and OsHMT
Homologues of OsEGT2 + LOC120261770 -> OsEGT2-OsHMT
Takes place in: nucleoplasm
Where:
  OsEGT2-OsHMT = complex of Homologues of OsEGT2

3. Interaction between OsEGT2 and OsGXM
Homologues of OsEGT2 + LOC120253464 -> OsEGT2-OsGXM
Takes place in: nucleoplasm
Where:
  OsEGT2-OsGXM = complex of Homologues of OsEGT2, LOC120253464

4. Interaction between OsEGT2 and OsOMT in nucleoplasm
Homologues of OsEGT2 + Homologues of OsOMT -> OsEGT2-OsOMT
Takes place in: nucleoplasm
Where:
  Homologues of OsOMT = any of OsOMT (LOC120272456), OsOMT (LOC120272139), OsOMT (LOC120271466), OsOMT (DRNTG_12042), OsOMT (LOC120254058), OsOMT (LOC120254057), OsOMT (LOC120271467), OsOMT (LOC120272373)
  OsEGT2-OsOMT = complex of Homologues of OsOMT, Homologues of OsEGT2

5. Oligomerization of OsEGT2
8 Homologues of OsEGT2 -> EGT2TF complex
Takes place in: nucleoplasm
Where:
  EGT2TF complex = complex of 8 Homologues of OsEGT2

6. Expression of OsDrAp2
Outputs: LOC120283813
Takes place in: nucleoplasm

7. Interaction between OsEGT2 and OsOMT
Homologues of OsEGT2 + Homologues of OsOMT -> OsEGT2-OsOMT
Takes place in: cytosol

8. Expression of OsEGT1
Outputs: OsEGT1 (LOC120259873)
Takes place in: nucleoplasm

Participating genes (sub-pathways included) (25): DRNTG_12042, DRNTG_19350, DRNTG_32659, DRNTG_34990, LOC120250064, LOC120250413, LOC120251600, LOC120253464, LOC120254057, LOC120254058, LOC120259873, LOC120259997, LOC120261770, LOC120263800, LOC120264328, LOC120265724, LOC120271466, LOC120271467, LOC120272139, LOC120272373, LOC120272456, LOC120273827, LOC120275696, LOC120283308, LOC120283813
Oryza sativa Japonica Group genes: RBOHE, RBOHF

Pathway: Root angle formation: elongation and curvature response
Plant Reactome R-DRO-9916190; GO: gravitropism (GO:0009630)

Part of: Root gravitropism
Contains the pathways:
- Reactive oxygen species (ROS) homeostasis